# Lipid metabolism > phytosterol biosynthesis > plant sterol pathway > sterol C-24 methyltransferase

Organism: Cenchrus purpureus
Source: MapMan bin assignment (PLAZA 5.0)

Genes assigned to this bin (2):
- GWHGAORA026147
- GWHGAORA054327

Identifier: 5.5.1.1
Parent bin: Lipid metabolism > phytosterol biosynthesis > plant sterol pathway
